Phenylacetate degradation in Paracoccus onubensis

Class: Aromatic compound metabolism. Proteins placed by automatic annotation (unreviewed entries).

Member: phenylacetate--CoA ligase (EC 6.2.1.30). Genes: paaF (D3P04_20540, A0A418SN22)
  2-phenylacetate + ATP + CoA = phenylacetyl-CoA + AMP + diphosphate [RHEA:20956]
